# Planobispora longispora JCM 3092

Carbohydrate-active enzymes of this genome, by CAZy family (locus or protein name [GenBank protein]).
Taxonomy ID: 28887
Lineage: cellular organisms; Bacteria; Bacillati; Actinomycetota; Actinomycetes; Streptosporangiales; Streptosporangiaceae; Planobispora
Glycoside Hydrolases (GH) in 156 proteins; GlycosylTransferases (GT) in 116 proteins; Polysaccharide Lyases (PL) in 12 proteins; Carbohydrate Esterases (CE) in 19 proteins; Auxiliary Activitys (AA) in 4 proteins; Carbohydrate-Binding Modules (CBM) in 49 proteins

GH1 (13): GCM10020093_050900 (fragment) [BFE82489.1]; GCM10020093_054970 [BFE82896.1]; GCM10020093_004330 (fragment) [BFE77832.1]; GCM10020093_006830 (fragment) [BFE78082.1]; GCM10020093_110090 (fragment) [BFE88408.1]; GCM10020093_050460 (fragment) [BFE82445.1]; GCM10020093_050890 (fragment) [BFE82488.1]; GCM10020093_045900 (fragment) [BFE81989.1]; GCM10020093_004340 (fragment) [BFE77833.1]; GCM10020093_045910 (fragment) [BFE81990.1]; GCM10020093_006750 [BFE78074.1]; GCM10020093_039180 (fragment) [BFE81317.1]; GCM10020093_006820 (fragment) [BFE78081.1]
GH2 (5): GCM10020093_006660 [BFE78065.1]; GCM10020093_070840 (fragment) [BFE84483.1]; GCM10020093_070830 (fragment) [BFE84482.1]; GCM10020093_050410 (fragment) [BFE82440.1]; GCM10020093_050400 (fragment) [BFE82439.1]
GH3 (14): GCM10020093_012840 (fragment) [BFE78683.1]; GCM10020093_091220 (fragment) [BFE86521.1]; GCM10020093_102670 (fragment) [BFE87666.1]; GCM10020093_014380 [BFE78837.1]; GCM10020093_093450 (fragment) [BFE86744.1]; GCM10020093_111860 (fragment) [BFE88585.1]; GCM10020093_113090 [BFE88708.1]; GCM10020093_110010 (fragment) [BFE88400.1]; GCM10020093_032380 (fragment) [BFE80637.1]; GCM10020093_012850 (fragment) [BFE78684.1]; GCM10020093_006670 (fragment) [BFE78066.1]; GCM10020093_113080 (fragment) [BFE88707.1]; GCM10020093_006720 [BFE78071.1]; GCM10020093_104140 [BFE87813.1]
GH4 (1): GCM10020093_025630 (fragment) [BFE79962.1]
GH5 (3): GCM10020093_080050 [BFE85404.1]; GCM10020093_050380 [BFE82437.1]; GCM10020093_042410 [BFE81640.1]
GH5+CBM2 (1): GCM10020093_086010 [BFE86000.1]
GH6 (3): GCM10020093_086090 (fragment) [BFE86008.1]; GCM10020093_043120 (fragment) [BFE81711.1]; GCM10020093_086080 (fragment) [BFE86007.1]
GH6+CBM2 (1): GCM10020093_036740 [BFE81073.1]
GH8 (1): GCM10020093_053220 [BFE82721.1]
GH9 (2): GCM10020093_086030 [BFE86002.1]; GCM10020093_053310 (fragment) [BFE82730.1]
GH9+CBM2 (1): GCM10020093_058140 (fragment) [BFE83213.1]
GH9+CBM3+CBM2 (1): GCM10020093_086020 (fragment) [BFE86001.1]
GH10 (5): GCM10020093_006760 [BFE78075.1]; GCM10020093_046300 (fragment) [BFE82029.1]; GCM10020093_022540 (fragment) [BFE79653.1]; GCM10020093_022550 (fragment) [BFE79654.1]; GCM10020093_022560 (fragment) [BFE79655.1]
GH10+CBM2 (1): GCM10020093_086000 (fragment) [BFE85999.1]
GH13 (27): GCM10020093_004700 (fragment) [BFE77869.1]; GCM10020093_004680 [BFE77867.1]; GCM10020093_111260 (fragment) [BFE88525.1]; GCM10020093_004570 (fragment) [BFE77856.1]; GCM10020093_057270 (fragment) [BFE83126.1]; GCM10020093_004810 (fragment) [BFE77880.1]; GCM10020093_012810 (fragment) [BFE78680.1]; GCM10020093_096820 (fragment) [BFE87081.1]; GCM10020093_057330 (fragment) [BFE83132.1]; GCM10020093_004730 [BFE77872.1]; GCM10020093_096450 (fragment) [BFE87044.1]; GCM10020093_065070 (fragment) [BFE83906.1]; GCM10020093_040530 (fragment) [BFE81452.1]; GCM10020093_048610 (fragment) [BFE82260.1]; GCM10020093_057260 (fragment) [BFE83125.1]; GCM10020093_096460 (fragment) [BFE87045.1]; GCM10020093_048600 (fragment) [BFE82259.1]; GCM10020093_096440 (fragment) [BFE87043.1]; GCM10020093_012830 (fragment) [BFE78682.1]; GCM10020093_096810 (TreS) (fragment) [BFE87080.1]; GCM10020093_012820 (fragment) [BFE78681.1]; GCM10020093_051080 (fragment) [BFE82507.1]; GCM10020093_004800 (fragment) [BFE77879.1]; GCM10020093_032400 (fragment) [BFE80639.1]; GCM10020093_051090 (fragment) [BFE82508.1]; GCM10020093_057280 (fragment) [BFE83127.1]; GCM10020093_096470 [BFE87046.1]
GH15 (3): GCM10020093_027970 (fragment) [BFE80196.1]; GCM10020093_027980 (fragment) [BFE80197.1]; GCM10020093_027960 (fragment) [BFE80195.1]
GH16+CBM6 (1): GCM10020093_107560 [BFE88155.1]
GH18 (7): GCM10020093_057470 [BFE83146.1]; GCM10020093_045410 [BFE81940.1]; GCM10020093_085010 [BFE85900.1]; GCM10020093_105770 [BFE87976.1]; GCM10020093_041450 (fragment) [BFE81544.1]; GCM10020093_042500 (fragment) [BFE81649.1]; GCM10020093_100730 [BFE87472.1]
GH19 (1): GCM10020093_098960 (fragment) [BFE87295.1]
GH20 (4): GCM10020093_059600 (fragment) [BFE83359.1]; GCM10020093_050750 [BFE82474.1]; GCM10020093_067850 (fragment) [BFE84184.1]; GCM10020093_067860 (fragment) [BFE84185.1]
GH25 (2): GCM10020093_108300 [BFE88229.1]; GCM10020093_076550 (fragment) [BFE85054.1]
GH26 (4): GCM10020093_062790 [BFE83678.1]; GCM10020093_082890 (fragment) [BFE85688.1]; GCM10020093_050430 (fragment) [BFE82442.1]; GCM10020093_050440 (fragment) [BFE82443.1]
GH31 (1): GCM10020093_091070 [BFE86506.1]
GH38 (4): GCM10020093_077970 (fragment) [BFE85196.1]; GCM10020093_026330 (fragment) [BFE80032.1]; GCM10020093_077950 (fragment) [BFE85194.1]; GCM10020093_026320 (fragment) [BFE80031.1]
GH39 (5): GCM10020093_018350 [BFE79234.1]; GCM10020093_052530 (fragment) [BFE82652.1]; GCM10020093_052550 (fragment) [BFE82654.1]; GCM10020093_023800 [BFE79779.1]; GCM10020093_052540 (fragment) [BFE82653.1]
GH42 (4): GCM10020093_036300 (fragment) [BFE81029.1]; GCM10020093_091010 (fragment) [BFE86500.1]; GCM10020093_036290 (fragment) [BFE81028.1]; GCM10020093_036280 (fragment) [BFE81027.1]
GH43 (1): GCM10020093_043800 (fragment) [BFE81779.1]
GH43+CBM91 (1): GCM10020093_046280 (fragment) [BFE82027.1]
GH43+GH78 (1): GCM10020093_006840 (fragment) [BFE78083.1]
GH48 (2): GCM10020093_086040 (fragment) [BFE86003.1]; GCM10020093_086050 (fragment) [BFE86004.1]
GH51 (4): GCM10020093_036170 (fragment) [BFE81016.1]; GCM10020093_024570 (fragment) [BFE79856.1]; GCM10020093_036180 (fragment) [BFE81017.1]; GCM10020093_078450 [BFE85244.1]
GH62 (1): GCM10020093_046250 (fragment) [BFE82024.1]
GH63 (2): GCM10020093_107480 (fragment) [BFE88147.1]; GCM10020093_107460 (fragment) [BFE88145.1]
GH64 (1): GCM10020093_040620 (fragment) [BFE81461.1]
GH65 (1): GCM10020093_019510 (fragment) [BFE79350.1]
GH73 (1): GCM10020093_119180 (fragment) [BFE89316.1]
GH74 (1): GCM10020093_109390 [BFE88338.1]
GH78 (1): GCM10020093_006850 (fragment) [BFE78084.1]
GH87 (1): GCM10020093_070340 [BFE84433.1]
GH95 (1): GCM10020093_091040 (fragment) [BFE86503.1]
GH130 (1): GCM10020093_064310 (fragment) [BFE83830.1]
GH176 (4): GCM10020093_039400 (fragment) [BFE81339.1]; GCM10020093_039390 (fragment) [BFE81338.1]; GCM10020093_057010 (fragment) [BFE83100.1]; GCM10020093_039410 (fragment) [BFE81340.1]
GH178 (2): GCM10020093_057870 (fragment) [BFE83186.1]; GCM10020093_057860 (fragment) [BFE83185.1]
GH184 (2): GCM10020093_060280 [BFE83427.1]; GCM10020093_076940 (fragment) [BFE85093.1]
GHnc (4): GCM10020093_042090 [BFE81608.1]; GCM10020093_041760 [BFE81575.1]; GCM10020093_091050 (fragment) [BFE86504.1]; GCM10020093_061020 [BFE83501.1]
GT1 (6): GCM10020093_065260 (fragment) [BFE83925.1]; GCM10020093_065250 (fragment) [BFE83924.1]; GCM10020093_073490 (fragment) [BFE84748.1]; GCM10020093_033430 (fragment) [BFE80742.1]; GCM10020093_033420 (fragment) [BFE80741.1]; GCM10020093_099450 [BFE87344.1]
GT2 (41): GCM10020093_052420 (fragment) [BFE82641.1]; GCM10020093_027610 (fragment) [BFE80160.1]; GCM10020093_063250 [BFE83724.1]; GCM10020093_057130 (fragment) [BFE83112.1]; GCM10020093_092340 (fragment) [BFE86633.1]; GCM10020093_083550 (fragment) [BFE85754.1]; GCM10020093_061790 [BFE83578.1]; GCM10020093_086610 [BFE86060.1]; GCM10020093_090900 [BFE86489.1]; GCM10020093_077060 (fragment) [BFE85105.1]; GCM10020093_052410 [BFE82640.1]; GCM10020093_092450 [BFE86644.1]; GCM10020093_025550 (fragment) [BFE79954.1]; GCM10020093_089630 (fragment) [BFE86362.1]; GCM10020093_118220 (fragment) [BFE89220.1]; GCM10020093_089510 [BFE86350.1]; GCM10020093_097200 (fragment) [BFE87119.1]; GCM10020093_074570 [BFE84856.1]; GCM10020093_120610 (fragment) [BFE89459.1]; GCM10020093_004480 (fragment) [BFE77847.1]; GCM10020093_036580 [BFE81057.1]; GCM10020093_096970 (fragment) [BFE87096.1]; GCM10020093_092640 [BFE86663.1]; GCM10020093_004470 (fragment) [BFE77846.1]; GCM10020093_118230 (fragment) [BFE89221.1]; GCM10020093_061780 (fragment) [BFE83577.1]; GCM10020093_083510 (fragment) [BFE85750.1]; GCM10020093_097260 [BFE87125.1]; GCM10020093_083390 (fragment) [BFE85738.1]; GCM10020093_092880 [BFE86687.1]; GCM10020093_092320 (fragment) [BFE86631.1]; GCM10020093_089610 [BFE86360.1]; GCM10020093_097150 (fragment) [BFE87114.1]; GCM10020093_119080 (fragment) [BFE89306.1]; GCM10020093_052430 (fragment) [BFE82642.1]; GCM10020093_083540 (fragment) [BFE85753.1]; GCM10020093_097240 (fragment) [BFE87123.1]; GCM10020093_020890 (MftF) [BFE79488.1]; GCM10020093_119070 (fragment) [BFE89305.1]; GCM10020093_057140 (fragment) [BFE83113.1]; GCM10020093_120620 (fragment) [BFE89460.1]
GT4 (38): GCM10020093_034790 (fragment) [BFE80878.1]; GCM10020093_093930 (fragment) [BFE86792.1]; GCM10020093_054350 [BFE82834.1]; GCM10020093_056990 (fragment) [BFE83098.1]; GCM10020093_112640 (fragment) [BFE88663.1]; GCM10020093_094380 (fragment) [BFE86837.1]; GCM10020093_052190 (fragment) [BFE82618.1]; GCM10020093_071910 [BFE84590.1]; GCM10020093_030990 (fragment) [BFE80498.1]; GCM10020093_022860 (fragment) [BFE79685.1]; GCM10020093_089730 [BFE86372.1]; GCM10020093_005380 (fragment) [BFE77937.1]; GCM10020093_086300 (fragment) [BFE86029.1]; GCM10020093_001220 [BFE77521.1]; GCM10020093_027510 (fragment) [BFE80150.1]; GCM10020093_072890 [BFE84688.1]; GCM10020093_083520 (fragment) [BFE85751.1]; GCM10020093_092710 (fragment) [BFE86670.1]; GCM10020093_027540 (fragment) [BFE80153.1]; GCM10020093_057840 (fragment) [BFE83183.1]; GCM10020093_112650 (fragment) [BFE88664.1]; GCM10020093_029930 (fragment) [BFE80392.1]; GCM10020093_092470 (fragment) [BFE86646.1]; GCM10020093_052200 (fragment) [BFE82619.1]; GCM10020093_005390 (fragment) [BFE77938.1]; GCM10020093_112660 (fragment) [BFE88665.1]; GCM10020093_076150 (fragment) [BFE85014.1]; GCM10020093_031000 (fragment) [BFE80499.1]; GCM10020093_079220 [BFE85321.1]; GCM10020093_022850 (fragment) [BFE79684.1]; GCM10020093_029920 (fragment) [BFE80391.1]; GCM10020093_100520 [BFE87451.1]; GCM10020093_086290 (fragment) [BFE86028.1]; GCM10020093_057830 (fragment) [BFE83182.1]; GCM10020093_092660 [BFE86665.1]; GCM10020093_093940 (fragment) [BFE86793.1]; GCM10020093_034780 (fragment) [BFE80877.1]; GCM10020093_093900 (fragment) [BFE86789.1]
GT9 (1): GCM10020093_005370 (fragment) [BFE77936.1]
GT20 (2): GCM10020093_066760 [BFE84075.1]; GCM10020093_041640 (fragment) [BFE81563.1]
GT26 (1): GCM10020093_062890 (fragment) [BFE83688.1]
GT28 (1): GCM10020093_115150 (fragment) [BFE88914.1]
GT35 (2): GCM10020093_057230 (fragment) [BFE83122.1]; GCM10020093_057240 (fragment) [BFE83123.1]
GT39 (5): GCM10020093_063330 (fragment) [BFE83732.1]; GCM10020093_063290 (fragment) [BFE83728.1]; GCM10020093_063280 (fragment) [BFE83727.1]; GCM10020093_063300 (fragment) [BFE83729.1]; GCM10020093_063320 (fragment) [BFE83731.1]
GT51 (5): GCM10020093_115480 [BFE88947.1]; GCM10020093_075530 [BFE84952.1]; GCM10020093_062190 [BFE83618.1]; GCM10020093_000780 (fragment) [BFE77477.1]; GCM10020093_080570 (fragment) [BFE85456.1]
GT81 (2): GCM10020093_006290 (fragment) [BFE78028.1]; GCM10020093_006280 (fragment) [BFE78027.1]
GT87 (2): GCM10020093_077170 (fragment) [BFE85116.1]; GCM10020093_077160 (fragment) [BFE85115.1]
GT119 (5): GCM10020093_047480 (fragment) [BFE82147.1]; GCM10020093_115140 (fragment) [BFE88913.1]; GCM10020093_076770 [BFE85076.1]; GCM10020093_115130 (fragment) [BFE88912.1]; GCM10020093_047490 (fragment) [BFE82148.1]
GTnc (5): GCM10020093_077070 (fragment) [BFE85106.1]; GCM10020093_079240 (fragment) [BFE85323.1]; GCM10020093_082950 [BFE85694.1]; GCM10020093_097220 [BFE87121.1]; GCM10020093_079180 [BFE85317.1]
PL1 (5): GCM10020093_050720 (fragment) [BFE82471.1]; GCM10020093_080020 (fragment) [BFE85401.1]; GCM10020093_050730 (fragment) [BFE82472.1]; GCM10020093_105690 [BFE87968.1]; GCM10020093_022700 (fragment) [BFE79669.1]
PL3 (1): GCM10020093_103990 (fragment) [BFE87798.1]
PL8 (1): GCM10020093_011340 (fragment) [BFE78533.1]
PL26 (3): GCM10020093_036200 (fragment) [BFE81019.1]; GCM10020093_036190 (fragment) [BFE81018.1]; GCM10020093_036210 (fragment) [BFE81020.1]
PLnc (1): GCM10020093_055920 (fragment) [BFE82991.1]
CE1 (2): GCM10020093_046320 (fragment) [BFE82031.1]; GCM10020093_004660 (fragment) [BFE77865.1]
CE1+CBM13 (1): GCM10020093_046340 (fragment) [BFE82033.1]
CE3+CBM2 (1): GCM10020093_025940 [BFE79993.1]
CE4 (3): GCM10020093_010880 [BFE78487.1]; GCM10020093_089410 [BFE86340.1]; GCM10020093_055180 (fragment) [BFE82917.1]
CE7 (1): GCM10020093_036310 (AxeA) [BFE81030.1]
CE8 (1): GCM10020093_050710 (fragment) [BFE82470.1]
CE9 (2): GCM10020093_088910 (fragment) [BFE86290.1]; GCM10020093_088920 (fragment) [BFE86291.1]
CE12 (1): GCM10020093_050680 [BFE82467.1]
CE14 (7): GCM10020093_061630 (fragment) [BFE83562.1]; GCM10020093_090060 [BFE86405.1]; GCM10020093_062050 (fragment) [BFE83604.1]; GCM10020093_061640 (fragment) [BFE83563.1]; GCM10020093_052220 (fragment) [BFE82621.1]; GCM10020093_061650 (fragment) [BFE83564.1]; GCM10020093_060640 (MshB) [BFE83463.1]
AA10+CBM12 (3): GCM10020093_012420 (fragment) [BFE78641.1]; GCM10020093_054380 [BFE82837.1]; GCM10020093_053870 [BFE82786.1]
AA10+CBM2 (1): GCM10020093_051470 [BFE82546.1]
CBM2 (5): GCM10020093_022140 [BFE79613.1]; GCM10020093_078440 [BFE85243.1]; GCM10020093_080030 [BFE85402.1]; GCM10020093_043130 [BFE81712.1]; GCM10020093_109410 (fragment) [BFE88340.1]
CBM2+CBM2 (1): GCM10020093_085000 [BFE85899.1]
CBM2+GH18 (1): GCM10020093_100690 (fragment) [BFE87468.1]
CBM2+PL11 (1): GCM10020093_087030 [BFE86102.1]
CBM5 (1): GCM10020093_042510 [BFE81650.1]
CBM5+GH19 (1): GCM10020093_019710 (fragment) [BFE79370.1]
CBM6 (1): GCM10020093_091240 [BFE86523.1]
CBM12 (3): GCM10020093_109270 [BFE88326.1]; GCM10020093_057970 [BFE83196.1]; GCM10020093_024020 [BFE79801.1]
CBM12+GH18 (1): GCM10020093_100710 [BFE87470.1]
CBM12+GH19 (1): GCM10020093_098970 (fragment) [BFE87296.1]
CBM13 (5): GCM10020093_046290 [BFE82028.1]; GCM10020093_050450 (fragment) [BFE82444.1]; GCM10020093_105700 (fragment) [BFE87969.1]; GCM10020093_080010 [BFE85400.1]; GCM10020093_046310 (fragment) [BFE82030.1]
CBM13+GH62 (1): GCM10020093_046260 (fragment) [BFE82025.1]
CBM16 (1): GCM10020093_100720 [BFE87471.1]
CBM16+GH18 (1): GCM10020093_091770 (fragment) [BFE86576.1]
CBM23 (1): GCM10020093_050390 [BFE82438.1]
CBM41+CBM41+CBM41 (1): GCM10020093_004720 (fragment) [BFE77871.1]
CBM48 (2): GCM10020093_096420 (fragment) [BFE87041.1]; GCM10020093_040520 [BFE81451.1]
CBM48+GH13 (2): GCM10020093_057320 (fragment) [BFE83131.1]; GCM10020093_096430 (GlgX) (fragment) [BFE87042.1]
CBM50 (1): GCM10020093_091490 [BFE86548.1]
CBM57 (1): GCM10020093_045400 [BFE81939.1]
CBM108 (1): GCM10020093_017010 (fragment) [BFE79100.1]
CBMnc (2): GCM10020093_021780 [BFE79577.1]; GCM10020093_051480 [BFE82547.1]